Organism: Phytophthora nicotianae P1569. Proteins placed by automatic annotation (unreviewed entries).

Other members. Genes: F443_11362 (V9EWW1), F443_11357 (V9EXZ1)

Pathway: L-alanine degradation via transaminase pathway (amino-acid degradation) in Phytophthora nicotianae P1569.
